# Citrate cycle (TCA cycle) - Pseudomonas hefeiensis
KEGG pathway phef00020
Organism: Pseudomonas hefeiensis (Prokaryotes > Bacteria > other Gammaproteobacteria > Pseudomonas)
Derived from the reference map by orthology, which does not show that the pathway is active here.
Class: Metabolism > Carbohydrate metabolism

## Citrate cycle (TCA cycle, Krebs cycle) (module M00009, complete in this genome)
(1) Acetyl-CoA + Oxaloacetate <=> Citrate. Citrate + CoA <=> Acetyl-CoA + H2O + Oxaloacetate (R00351, EC 2.3.3.1, 2.3.3.5). Catalysed by citrate synthase: gltA (PSH57_07595); 2-methylcitrate synthase: prpC (PSH57_08485).
(2) Citrate <=> Isocitrate. Citrate <=> cis-Aconitate + H2O (R01325, EC 4.2.1.3). Catalysed by aconitate hydratase 2 / 2-methylisocitrate dehydratase: acnB (PSH57_13150); aconitate hydratase A / 2-methylisocitrate dehydratase: acnA (PSH57_19445). Then: Isocitrate <=> cis-Aconitate + H2O (R01900, EC 4.2.1.3). Catalysed by aconitate hydratase 2 / 2-methylisocitrate dehydratase: acnB; aconitate hydratase A / 2-methylisocitrate dehydratase: acnA. Alternatively: Citrate <=> Isocitrate (R01324, EC 4.2.1.3). Catalysed by aconitate hydratase 2 / 2-methylisocitrate dehydratase: acnB; aconitate hydratase A / 2-methylisocitrate dehydratase: acnA.
(3) Isocitrate => 2-Oxoglutarate. Isocitrate + NADP+ <=> Oxalosuccinate + NADPH + H+ (R01899, EC 1.1.1.42). Catalysed by isocitrate dehydrogenase: icd (PSH57_17645), PSH57_17650. Then: Oxalosuccinate <=> 2-Oxoglutarate + CO2 (R00268, EC 1.1.1.42). Catalysed by isocitrate dehydrogenase: icd, PSH57_17650. Alternatively: Isocitrate + NADP+ <=> 2-Oxoglutarate + CO2 + NADPH + H+ (R00267, EC 1.1.1.42). Catalysed by isocitrate dehydrogenase: icd, PSH57_17650. Alternatively: Isocitrate + NAD+ <=> 2-Oxoglutarate + CO2 + NADH + H+ (R00709, EC 1.1.1.41). Catalysed by isocitrate dehydrogenase (NAD+): PSH57_08915.
(4) 2-Oxoglutarate + Enzyme N6-(lipoyl)lysine => [Dihydrolipoyllysine-residue succinyltransferase] S-succinyldihydrolipoyllysine. 2-Oxoglutarate + Thiamin diphosphate <=> 3-Carboxy-1-hydroxypropyl-ThPP + CO2 (R00621, EC 1.2.4.2). Catalysed by 2-oxoglutarate dehydrogenase E1 component: PSH57_07620. Then: 3-Carboxy-1-hydroxypropyl-ThPP + Enzyme N6-(lipoyl)lysine <=> [Dihydrolipoyllysine-residue succinyltransferase] S-succinyldihydrolipoyllysine + Thiamin diphosphate (R03316, EC 1.2.4.2). Catalysed by 2-oxoglutarate dehydrogenase E1 component: PSH57_07620. Alternatively: 2-Oxoglutarate + Enzyme N6-(lipoyl)lysine <=> [Dihydrolipoyllysine-residue succinyltransferase] S-succinyldihydrolipoyllysine + CO2 (R01700, EC 1.2.4.2). Catalysed by 2-oxoglutarate dehydrogenase E1 component: PSH57_07620.
(5) [Dihydrolipoyllysine-residue succinyltransferase] S-succinyldihydrolipoyllysine <=> Succinyl-CoA + Enzyme N6-(dihydrolipoyl)lysine. Succinyl-CoA + Enzyme N6-(dihydrolipoyl)lysine <=> CoA + [Dihydrolipoyllysine-residue succinyltransferase] S-succinyldihydrolipoyllysine (R02570, EC 2.3.1.61). Catalysed by 2-oxoglutarate dehydrogenase E2 component (dihydrolipoamide succinyltransferase): odhB (PSH57_07625).
(6) Enzyme N6-(dihydrolipoyl)lysine <=> Enzyme N6-(lipoyl)lysine. Enzyme N6-(dihydrolipoyl)lysine + NAD+ <=> Enzyme N6-(lipoyl)lysine + NADH + H+ (R07618, EC 1.8.1.4). Catalysed by dihydrolipoyl dehydrogenase: lpdA (PSH57_07630), lpdA (PSH57_16645).
(7) Succinyl-CoA <=> Succinate. ATP + Succinate + CoA <=> ADP + Orthophosphate + Succinyl-CoA (R00405, EC 6.2.1.5). Catalysed by succinyl-CoA synthetase alpha subunit: sucD (PSH57_07640). Alternatively: Succinyl-CoA + Acetate <=> Acetyl-CoA + Succinate (R10343, EC 2.8.3.18). Catalysed by succinyl-CoA:acetate CoA-transferase: PSH57_00715.
(8) Succinate <=> Fumarate. Quinone + Succinate <=> Hydroquinone + Fumarate (R02164, EC 1.3.5.1). Catalysed by succinate dehydrogenase flavoprotein subunit: sdhA (PSH57_07610); succinate dehydrogenase iron-sulfur subunit: PSH57_07615; succinate dehydrogenase cytochrome b subunit: sdhC (PSH57_07600); succinate dehydrogenase membrane anchor subunit: sdhD (PSH57_07605).
(9) Fumarate <=> (S)-Malate. (S)-Malate <=> Fumarate + H2O (R01082, EC 4.2.1.2). Catalysed by fumarate hydratase, class I: PSH57_05705; fumarate hydratase, class II: PSH57_20575.
(10) (S)-Malate => Oxaloacetate. (S)-Malate + Quinone <=> Oxaloacetate + Hydroquinone (R00361, EC 1.1.5.4). Catalysed by malate dehydrogenase (quinone): mqo (PSH57_15980), mqo (PSH57_23985).

## Pyruvate oxidation, pyruvate => acetyl-CoA (module M00307, complete in this genome)
(1) Pyruvate + Thiamin diphosphate => 2-(alpha-Hydroxyethyl)thiamine diphosphate. Pyruvate + Thiamin diphosphate <=> 2-(alpha-Hydroxyethyl)thiamine diphosphate + CO2 (R00014, EC 1.2.4.1). Catalysed by pyruvate dehydrogenase E1 component: aceE (PSH57_02530), mdeB (PSH57_03795).
(2) 2-(alpha-Hydroxyethyl)thiamine diphosphate + Enzyme N6-(lipoyl)lysine <=> [Dihydrolipoyllysine-residue acetyltransferase] S-acetyldihydrolipoyllysine + Thiamin diphosphate (R03270, EC 1.2.4.1). Catalysed by pyruvate dehydrogenase E1 component: aceE, mdeB.
(3) [Dihydrolipoyllysine-residue acetyltransferase] S-acetyldihydrolipoyllysine <=> Acetyl-CoA + Enzyme N6-(dihydrolipoyl)lysine. Acetyl-CoA + Enzyme N6-(dihydrolipoyl)lysine <=> CoA + [Dihydrolipoyllysine-residue acetyltransferase] S-acetyldihydrolipoyllysine (R02569, EC 2.3.1.12). Catalysed by pyruvate dehydrogenase E2 component (dihydrolipoyllysine-residue acetyltransferase): aceF (PSH57_02525), PSH57_16220.
Alternative to steps 1-3: Pyruvate => Acetyl-CoA. Pyruvate + CoA + NAD+ <=> Acetyl-CoA + CO2 + NADH + H+ (R00209, EC 1.2.1.104). Catalysed by pyruvate dehydrogenase E1 component: aceE, mdeB; dihydrolipoyl dehydrogenase: lpdA; pyruvate dehydrogenase E2 component (dihydrolipoyllysine-residue acetyltransferase): aceF, PSH57_16220.
(4) Enzyme N6-(dihydrolipoyl)lysine <=> Enzyme N6-(lipoyl)lysine. Reaction R07618 (lpdA), as in step 6 of module M00009.

## Further reactions
Oxaloacetate => Phosphoenolpyruvate. ATP + Oxaloacetate <=> ADP + Phosphoenolpyruvate + CO2 (R00341, EC 4.1.1.49). Catalysed by phosphoenolpyruvate carboxykinase (ATP): PSH57_01495.
Pyruvate => Oxaloacetate. ATP + Pyruvate + HCO3- <=> ADP + Orthophosphate + Oxaloacetate (R00344, EC 6.4.1.1). Catalysed by pyruvate carboxylase subunit A: PSH57_28755; pyruvate carboxylase subunit B: oadA (PSH57_28750).

## Modules complete in this genome
Citrate cycle, first carbon oxidation, oxaloacetate => 2-oxoglutarate (M00010)
Citrate cycle, second carbon oxidation, 2-oxoglutarate => oxaloacetate (M00011)
Gluconeogenesis, oxaloacetate => fructose-6P (M00003)
Citrate cycle (TCA cycle, Krebs cycle) (M00009)
Pyruvate oxidation, pyruvate => acetyl-CoA (M00307)
Methylcitrate cycle (M00982)
